One subsystem of Gut microbiome atlas model msp_0747, a genome-scale metabolic model of unclassified Oscillospiraceae (metagenomic species pangenome msp_0747): 10 reactions.
The model file names no subsystems; reactions are grouped by the subsystem or pathway that their identifiers have in BiGG, VMH, KEGG or MetaCyc, so a group may be only a fragment of its pathway.

1. ATP:4-amino-5-hydroxymethyl-2-methylpyrimidine 5-phosphotransferase, EC 2.7.1.49
   ATP + Toxopyrimidine → ADP + 4-Amino-5-phosphomethyl-2-methylpyrimidine  (cytosol)

2. ATP:4-amino-2-methyl-5-phosphomethylpyrimidine phosphotransferase, EC 2.7.4.7
   ATP + 4-Amino-5-phosphomethyl-2-methylpyrimidine ⇌ ADP + 4-Amino-2-methyl-5-diphosphomethylpyrimidine  (cytosol)

3. 2-Methyl-4-amino-5-hydroxymethylpyrimidine-diphosphate:4-methyl-5-, EC 2.5.1.3
   H+ + 4-Methyl-5--2-phosphoethyl-thiazole + 4-Amino-2-methyl-5-diphosphomethylpyrimidine ⇌ PPi + Thiamine phosphate  (cytosol)

4. ATP:thiamin-phosphate phosphotransferase, EC 2.7.4.16
   ATP + Thiamine phosphate ⇌ ADP + TPP  (cytosol)

5. Thiamin diphosphate phosphohydrolase, EC 3.6.1.15
   H2O + TPP → Phosphate + H+ + Thiamine phosphate  (cytosol)

6. thiamin phosphatase, extracellular, EC 3.1.3.-, 3.1.3.2
   H2O + Thiamine phosphate → Phosphate + H+ + Thiamin  (cytosol)

7. ATP:thiamin pyrophosphotransferase, EC 2.7.6.2
   ATP + Thiamin → AMP + TPP  (cytosol)

8. ATP:thiamin pyrophosphotransferase, EC 2.7.4.15, 2.7.6.2
   ATP + TPP ⇌ ADP + Thiamin triphosphate  (cytosol)

9. 1-Deoxy-D-xylulose-5-phosphate pyruvate-lyase (carboxylating), EC 2.2.1.7
   Pyruvate + H+ + Glyceraldehyde3-phosphate → CO2 + 1-deoxy-D-xylulose5-phosphate  (cytosol)

10. L-cysteine:[ThiI] sulfurtransferase, EC 2.8.1.7
   L-Cysteine + C15811 ⇌ L-Alanine + C15812  (cytosol)

Subsystem: Thiamine metabolism